UDP-N-acetyl-alpha-D-glucosamine biosynthesis in Psychrobacter fozii

Class: Nucleotide-sugar biosynthesis. Proteins placed by automatic annotation (unreviewed entries).

Sub-pathway: UDP-N-acetyl-alpha-D-glucosamine from N-acetyl-alpha-D-glucosamine 1-phosphate
Step 1 of 1: UDP-N-acetylglucosamine diphosphorylase (EC 2.7.7.23); glucosamine-1-phosphate N-acetyltransferase (EC 2.3.1.157). Genes: glmU (DFP82_107183, A0A2V4V7V7)
  N-acetyl-alpha-D-glucosamine 1-phosphate + UTP + H(+) = UDP-N-acetyl-alpha-D-glucosamine + diphosphate [RHEA:13509]
  alpha-D-glucosamine 1-phosphate + acetyl-CoA = N-acetyl-alpha-D-glucosamine 1-phosphate + CoA + H(+) [RHEA:13725]
